Organism: Spirodela polyrhiza
Source: MapMan bin assignment (PLAZA 5.0)

Genes assigned to this bin (2):
- Spipo18G0008100
- Spipo28G0018200

MapMan bin: Enzyme classification > EC_5 isomerases > EC_5.3 intramolecular oxidoreductase
Identifier: 50.5.3
Parent bin: Enzyme classification > EC_5 isomerases
